Biotin biosynthesis in Massilia timonae CCUG 45783

Class: Cofactor biosynthesis. Proteins placed by automatic annotation (unreviewed entries).

Sub-pathway: 7,8-diaminononanoate from 8-amino-7-oxononanoate (SAM route)
Step 1 of 1: adenosylmethionine--8-amino-7-oxononanoate transaminase (EC 2.6.1.62). Genes: bioA (HMPREF9710_00897, K9DHH6)
  (8S)-8-amino-7-oxononanoate + S-adenosyl-L-methionine = S-adenosyl-4-methylsulfanyl-2-oxobutanoate + (7R,8S)-7,8-diammoniononanoate [RHEA:16861]

Sub-pathway: biotin from 7,8-diaminononanoate
Step 1 of 2: dethiobiotin synthase (EC 6.3.3.3). Genes: bioD (HMPREF9710_00895, K9DKB9)
  (7R,8S)-7,8-diammoniononanoate + CO2 + ATP = (4R,5S)-dethiobiotin + ADP + phosphate + 3 H(+) [RHEA:15805]
Step 2 of 2: biotin synthase (EC 2.8.1.6). Genes: bioB (HMPREF9710_00894, K9E2L9)
  (4R,5S)-dethiobiotin + (sulfur carrier)-SH + 2 reduced [2Fe-2S]-[ferredoxin] + 2 S-adenosyl-L-methionine = (sulfur carrier)-H + biotin + 2 5'-deoxyadenosine + 2 L-methionine + 2 oxidized [2Fe-2S]-[ferredoxin] [RHEA:22060]

Not placed at a step:
Member: malonyl-[acyl-carrier protein] O-methyltransferase (EC 2.1.1.197). Genes: bioC (HMPREF9710_03237, K9DRT8)
  malonyl-[ACP] + S-adenosyl-L-methionine = malonyl-[ACP] methyl ester + S-adenosyl-L-homocysteine [RHEA:17105]
Member: 8-amino-7-oxononanoate synthase (EC 2.3.1.47). Genes: bioF (HMPREF9710_00896, K9DYJ7)
  6-carboxyhexanoyl-[ACP] + L-alanine + H(+) = (8S)-8-amino-7-oxononanoate + holo-[ACP] + CO2 [RHEA:42288]
